# Thrombocytopenia 1

Organism: Mus musculus
Source: Rat Genome Database disease ontology annotations
Evidence codes: ISO sequence orthology

Genes annotated directly (2):
- Gata1 (GATA binding protein 1): ISO PMID:12200364
- Was (Wiskott-Aldrich syndrome): ISO from CTD; ISO from OMIM; ISO from ClinVar PMID:10202051

Identifier: DOID:9000557
Synonyms: THC1; X-linked thrombocytopenia 1
Parent terms: is a X-linked monogenic disease; is a thrombocytopenia
